Organism: Citrus sinensis
Source: SweetorangeCyc enzyme list, placed on PMN pathways by enzyme name (computationally predicted pathway/genome database)

Reactions in order:
1. 3-phospho-D-glycerate + NAD+ <=> H+ + 3-phosphooxypyruvate + NADH (EC 1.1.1.95)
   enzyme: D-3-phosphoglycerate dehydrogenase, encoded by ORANGE1.1G007512M.G, ORANGE1.1G046427M.G, ORANGE1.1G045269M.G, ORANGE1.1G017490M.G, ORANGE1.1G044647M.G, ORANGE1.1G006212M.G
2. L-glutamate + 3-phosphooxypyruvate <=> O-phospho-L-serine + 2-oxoglutarate (EC 2.6.1.52)
   enzyme: 3-phosphoserine aminotransferase, encoded by ORANGE1.1G043610M.G
3. O-phospho-L-serine + H2O => L-serine + phosphate (EC 3.1.3.3; location: periplasm (sensu Gram-negative Bacteria), cytosol)
   no enzyme is linked to this step in the database

Genes (7): ORANGE1.1G007512M.G, ORANGE1.1G046427M.G, ORANGE1.1G045269M.G, ORANGE1.1G017490M.G, ORANGE1.1G044647M.G, ORANGE1.1G006212M.G, ORANGE1.1G043610M.G

This is the pathway L-serine biosynthesis I

Identifier: SERSYN-PWY
Pathway class: L-serine Biosynthesis
Linked pathways: 3-phospho-D-glycerate -> glycolysis I (from glucose 6-phosphate); L-serine -> L-tryptophan biosynthesis -> glycine biosynthesis I -> L-cysteine biosynthesis I; 3-phospho-D-glycerate -> Glycolysis
Evidence in the reference record: experimental

Summary (from the reference record of this pathway):
Serine biosynthesis in plants proceeds by two pathways, the so called phosphorylated pathway and the glycolate pathway. In the phosphorylated pathway (depicted here), serine is derived from 3-phosphoglycerate, an intermediate of glycolysis. This pathway also operates in bacteria, yeast, and animals. In the glycolate pathway, which is part of photorespiration (photorespiration), serine is derived from glycolate via glycine. The glycolate pathway dominates in the photosynthetic tissues. Most of the serine produced in this pathway continues with the photorespiration pathway and is returned to Calvin cycle via hydroxypyruvate and glycerate. The phosphorylated pathway is thought to contribute to serine biosynthesis in the dark and in non-photosynthetic tissues. Genes of the phosphorylated pathway are upregulated by high salinity, flood and cold. It indicates that the phosphorylated pathway is also important in supplying serine under environmental stresses.
